Glycolysis in Ziziphus jujuba

Class: Carbohydrate degradation. Proteins placed by automatic annotation (unreviewed entries).

Sub-pathway: D-glyceraldehyde 3-phosphate and glycerone phosphate from D-glucose
Step 3 of 4: diphosphate--fructose-6-phosphate 1-phosphotransferase (EC 2.7.1.90). Genes: LOC107415758 (A0A6P3ZKX8), LOC107417106 (A0A6P3ZZW1)
  beta-D-fructose 6-phosphate + diphosphate = beta-D-fructose 1,6-bisphosphate + phosphate + H(+) [RHEA:13613]
Step 3 of 4: 6-phosphofructokinase (EC 2.7.1.11). Genes: LOC107407311 (A0A6P3Z0M7), LOC107420889 (A0A6P3ZV56), LOC107414109 (A0A6P3ZVX4), LOC107416407 (A0A6P4A3A0), LOC107432820 (A0A6P4BAR8), LOC107435049 (A0A6P4BS50)
  beta-D-fructose 6-phosphate + ATP = beta-D-fructose 1,6-bisphosphate + ADP + H(+) [RHEA:16109]
Step 4 of 4: fructose-bisphosphate aldolase (EC 4.1.2.13). Genes: LOC107407446 (A0A6P3Z0N5), LOC107413340 (A0A6P3ZFK2), LOC107426784 (A0A6P4A953), LOC107432148 (A0A6P4AT50)
  beta-D-fructose 1,6-bisphosphate = D-glyceraldehyde 3-phosphate + dihydroxyacetone phosphate [RHEA:14729]

Sub-pathway: pyruvate from D-glyceraldehyde 3-phosphate
Step 3 of 5: phosphoglycerate mutase (2,3-diphosphoglycerate-dependent) (EC 5.4.2.11); phosphoglycerate mutase (2,3-diphosphoglycerate-independent) (EC 5.4.2.12). Genes: LOC107431219 (A0A6P4AQY3)
  (2R)-2-phosphoglycerate = (2R)-3-phosphoglycerate [RHEA:15901]
Step 5 of 5: pyruvate kinase (EC 2.7.1.40). Genes: LOC107413172 (A0A6P3ZE82), LOC107413096 (A0A6P3ZEX6), LOC107419362 (A0A6P4AD62), LOC107425941 (A0A6P4AR06), LOC107432061 (A0A6P4ASW3), LOC107430461 (A0A6P4BCS3), LOC107434216 (A0A6P4BE91)
  pyruvate + ATP = phosphoenolpyruvate + ADP + H(+) [RHEA:18157]

Not placed at a step:
Other members. Genes: LOC125419907 (A0A6P3Z9F6), LOC107410935 (A0A6P3Z9M8), LOC107414254 (A0A6P3ZGX8), LOC107416073 (A0A6P3ZLW4), LOC107419014 (A0A6P3ZQR3), LOC107425017 (A0A6P4ANI6), LOC107435312 (A0A6P4ATJ9), LOC107432150 (A0A6P4BHX0)
